Thiamine diphosphate biosynthesis in Ganoderma sinense ZZ0214-1

Class: Cofactor biosynthesis. Proteins placed by automatic annotation (unreviewed entries).

Sub-pathway: thiamine diphosphate from thiamine
Step 1 of 1: thiamine diphosphokinase (EC 2.7.6.2). Genes: GSI_07983 (A0A2G8S8C1)
  thiamine + ATP = thiamine diphosphate + AMP + H(+) [RHEA:11576]

Sub-pathway: thiamine phosphate from 4-amino-2-methyl-5-diphosphomethylpyrimidine and 4-methyl-5-(2-phosphoethyl)-thiazole
Step 1 of 1: thiamine phosphate synthase (EC 2.5.1.3); hydroxyethylthiazole kinase (EC 2.7.1.50). Genes: GSI_03937 (A0A2G8SKD7)
  2-(2-carboxy-4-methylthiazol-5-yl)ethyl phosphate + 4-amino-2-methyl-5-(diphosphooxymethyl)pyrimidine + 2 H(+) = thiamine phosphate + CO2 + diphosphate [RHEA:47848]
  2-[(2R,5Z)-2-carboxy-4-methylthiazol-5(2H)-ylidene]ethyl phosphate + 4-amino-2-methyl-5-(diphosphooxymethyl)pyrimidine + 2 H(+) = thiamine phosphate + CO2 + diphosphate [RHEA:47844]
  4-methyl-5-(2-phosphooxyethyl)-thiazole + 4-amino-2-methyl-5-(diphosphooxymethyl)pyrimidine + H(+) = thiamine phosphate + diphosphate [RHEA:22328]
  5-(2-hydroxyethyl)-4-methylthiazole + ATP = 4-methyl-5-(2-phosphooxyethyl)-thiazole + ADP + H(+) [RHEA:24212]
